Phytohormone action > abscisic acid > biosynthesis > abscisic aldehyde oxidase
Gossypium hirsutum, MapMan bin assignment (PLAZA 5.0)

Identifier: 11.1.1.7
Parent bin: Phytohormone action > abscisic acid > biosynthesis

Genes assigned to this bin (8):
- Gohir.D07G118800
- Gohir.D05G079300
- Gohir.A05G076700
- Gohir.A07G114700
- Gohir.D05G079500
- Gohir.A09G104100
- Gohir.D09G100800
- Gohir.A05G076500
